AGORA2 Fusobacterium periodonticum ATCC 33693: Nucleotide interconversion
Organism: Fusobacterium periodonticum ATCC 33693
46 reactions and 23 genes.

reaction | equation | compartment | EC | gene rule | PMID
23PDE2: 2,3-Cyclic UMP 3-nucleotidohydrolase | 2,3-cyclic UMP(1-) + Water => 3-UMP(2-) + proton | cytosol | 3.1.4.16 | FUSPEROL_RS03340 | -
23PDE4: 2,3-Cyclic CMP 3-nucleotidohydrolase | 2,3-Cyclic CMP + Water => 3-cmp + proton | cytosol | 3.1.4.16 | FUSPEROL_RS03340 | -
23PDE7: 2,3-Cyclic AMP 3-nucleotidohydrolase | 2,3-Cyclic AMP + Water => 3-AMP(2-) + proton | cytosol | 3.1.4.16 | FUSPEROL_RS03340 | -
23PDE9: 2,3-Cyclic GMP 3-nucleotidohydrolase | 2,3-Cyclic GMP + Water => 3-GMP + proton | cytosol | 3.1.4.16 | FUSPEROL_RS03340 | -
ADK1: Adenylate Kinase | AMP + ATP <=> 2 ADP | cytosol | 2.7.4.3 | 546275.3.2055_17.peg | -
ADK10: adenylate kinase (dTTP) | AMP + dTTP <=> ADP + dTDP | cytosol | - | 546275.3.2055_17.peg | -
ADK2: adenylate kinase (Inorganic triphosphate) | AMP + triphosphate(5-) <=> ADP + Diphosphate | cytosol | 2.7.4.3 | FUSPEROL_RS11335 or FUSPEROL_RS11335 | -
ADK3: Adentylate Kinase (GTP) | AMP + GTP <=> ADP + GDP | cytosol | 2.7.4.10, 2.7.4.4 | 546275.3.2055_17.peg | -
ADNK1: Adenosine Kinase | Adenosine + ATP => ADP + AMP + proton | cytosol | 2.7.1.20, 2.7.1.74 | coaE or coaE | -
ADPRDP: ADPribose Diphosphatase | ADPribose + Water => AMP + 2 proton + alpha-D-Ribose 5-phosphate | cytosol | 3.6.1.13 | FUSPEROL_RS10860 or FUSPEROL_RS08880 | -
AMPDA: Adenosine Monophosphate Deaminase | AMP + Water + proton => IMP + Ammonium | cytosol | 3.5.4.17, 3.5.4.6 | FUSPEROL_RS06090 | -
ADSS: Adenylosuccinate Synthase | L-aspartate + GTP + IMP => N6-(1,2-Dicarboxyethyl)-AMP + GDP + 2 proton + hydrogenphosphate | cytosol | 6.3.4.4 | 546275.3.450.peg | -
IMPD: IMP Dehydrogenase | Water + IMP + Nicotinamide adenine dinucleotide => proton + Nicotinamide adenine dinucleotide - reduced + Xanthosine 5-phosphate | cytosol | 1.1.1.205 | 546275.3.782_19.peg | -
GMPS2: GMP Synthase | ATP + L-glutamine + Water + Xanthosine 5-phosphate => AMP + L-glutamate + GMP + 2 proton + Diphosphate | cytosol | 6.3.5.2 | 546275.3.1269_17.peg | -
GK1: Guanylate Kinase (GMP:ATP) | ATP + GMP <=> ADP + GDP | cytosol | 2.7.4.8 | (gmk or gmk) or (gmk or gmk) | -
GK2: guanylate kinase (GMPdATP) | dATP + GMP <=> dADP + GDP | cytosol | 2.7.4.8 | gmk or gmk | -
ADK7: adenylate kinase (dATP) | AMP + dATP <=> ADP + dADP | cytosol | - | 546275.3.2055_17.peg | -
r0345: ATP:AMP Phosphotransferase Ec:2.7.4.11 | ATP + dAMP(2-) <=> ADP + dADP | cytosol | 2.7.4.11 | (FUSPEROL_RS11335 or FUSPEROL_RS11335) or FUSPEROL_RS08925 | -
BPNT: 3, 5-Bisphosphate Nucleotidase | Water + adenosine 3,5-bismonophosphate(4-) => AMP + hydrogenphosphate | cytosol | 3.1.3.7, 3.1.3.97 | - | -
CTPS1: CTP Synthase (NH3) | ATP + Ammonium + UTP => ADP + CTP + 2 proton + hydrogenphosphate | cytosol | 6.3.4.2 | - | -
ADK5: adenylate kinase (CTP) | AMP + CTP <=> ADP + CDP | cytosol | - | 546275.3.2055_17.peg | -
CYTK1: Cytidylate Kinase (CMP) | ATP + CMP <=> ADP + CDP | cytosol | 2.7.4.14, 2.7.4.25 | cmk or cmk | -
RNDR3: Ribonucleoside-Diphosphate Reductase (CDP) | CDP + Reduced thioredoxin => dCDP + Water + Oxidized thioredoxin | cytosol | 1.17.4.1 | FUSPEROL_RS07105 or FUSPEROL_RS07110 | -
ADK8: adenylate kinase (dCTP) | AMP + dCTP <=> ADP + dCDP | cytosol | - | 546275.3.2055_17.peg | -
CYTK2: Cytidylate Kinase (dCMP) | ATP + dCMP <=> ADP + dCDP | cytosol | 2.7.4.13, 2.7.4.14, 2.7.4.25 | cmk or cmk | -
RNTR3: ribonucleoside-triphosphate reductase (CTP) | CTP + Reduced thioredoxin => dCTP + Water + Oxidized thioredoxin | cytosol | 1.17.4.2 | nrdD | -
CYTDK3: ITPcytidine 5-phosphotransferase | Cytidine + ITP(3-) => CMP + proton + IDP(3-) | cytosol | 2.7.4.14 | cmk or cmk | -
DGK1: Deoxyguanylate Kinase (dGMP:ATP) | ATP + dGMP <=> ADP + dGDP | cytosol | 2.7.4.12, 2.7.4.13, 2.7.4.8 | (gmk or gmk) or (gmk or gmk) | -
ADK9: adenylate kinase (dGTP) | AMP + dGTP <=> ADP + dGDP | cytosol | - | 546275.3.2055_17.peg | -
DURIPP: Deoxyuridine Phosphorylase | Deoxyuridine + hydrogenphosphate <=> 2-Deoxy-D-ribose 1-phosphate + uracil | cytosol | 2.4.2.1, 2.4.2.2, 2.4.2.3, 2.4.2.4 | deoD or deoD | -
NPPH: ATP:nucleoside-phosphate phosphotransferase | ATP + Nucleoside phosphate <=> ADP + Nucleoside diphosphate | cytosol | - | gmk or gmk | -
PUNP1: Purine-Nucleoside Phosphorylase (Adenosine) | Adenosine + hydrogenphosphate <=> Adenine + alpha-D-Ribose 1-phosphate | cytosol | 2.4.2.1 | deoD or deoD | -
PUNP7: Purine-Nucleoside Phosphorylase (Xanthosine) | hydrogenphosphate + xanthosine <=> alpha-D-Ribose 1-phosphate + Xanthine | cytosol | 2.4.2.-, 2.4.2.1 | deoD or deoD | -
RNDR1: Ribonucleoside-Diphosphate Reductase (ADP) | ADP + Reduced thioredoxin => dADP + Water + Oxidized thioredoxin | cytosol | 1.17.4.1 | FUSPEROL_RS07105 or FUSPEROL_RS07110 | -
RNDR2: Ribonucleoside-Diphosphate Reductase (GDP) | GDP + Reduced thioredoxin => dGDP + Water + Oxidized thioredoxin | cytosol | 1.17.4.1 | FUSPEROL_RS07105 or FUSPEROL_RS07110 | -
RNDR4: Ribonucleoside-Diphosphate Reductase (UDP) | Reduced thioredoxin + UDP => dUDP + Water + Oxidized thioredoxin | cytosol | 1.17.4.1 | FUSPEROL_RS07105 or FUSPEROL_RS07110 | -
ADK11: adenylate kinase (dUTP) | AMP + dUTP <=> ADP + dUDP | cytosol | - | 546275.3.2055_17.peg | -
URIDK3: ATP:dUMP Phosphotransferase | ATP + dUMP <=> ADP + dUDP | cytosol | 3.2.1.18 | gmk or gmk | -
RNTR1: ribonucleoside-triphosphate reductase (ATP) | ATP + Reduced thioredoxin => dATP + Water + Oxidized thioredoxin | cytosol | 1.17.4.2 | nrdD | -
RNTR2: ribonucleoside-triphosphate reductase (GTP) | GTP + Reduced thioredoxin => dGTP + Water + Oxidized thioredoxin | cytosol | 1.17.4.2 | nrdD | -
RNTR4: ribonucleoside-triphosphate reductase (UTP) | Reduced thioredoxin + UTP => dUTP + Water + Oxidized thioredoxin | cytosol | 1.17.4.2 | nrdD | -
SADT: Sulfate Adenylyltransferase | ATP + proton + sulfate => 5-adenylyl sulfate(2-) + Diphosphate | cytosol | 2.7.7.4 | 546275.3.854_11.peg or 546275.3.855_4.peg | -
TMDS: Thymidylate Synthase | dUMP + 5,10-Methylenetetrahydrofolate => 7,8-Dihydrofolate + dTMP | cytosol | 2.1.1.45 | 546275.3.1283_20.peg or 546275.3.1814_20.peg | -
DTMPK: DTMP Kinase | ATP + dTMP => ADP + dTDP | cytosol | 2.7.4.12, 2.7.4.13, 2.7.4.9 | FUSPEROL_RS11685 or FUSPEROL_RS11685 or FUSPEROL_RS09970 | -
UMPK: UMP Kinase | ATP + UMP <=> ADP + UDP | cytosol | 2.7.4.14, 2.7.4.22, 2.7.4.4 | (FUSPEROL_RS11335 or FUSPEROL_RS11335) or (gmk or gmk) | -
UTPATPT: Uridine triphosphate:AMP phosphotransferase | AMP + UTP <=> ADP + UDP | cytosol | 2.7.4.10 | 546275.3.2055_17.peg | -